CTP biosynthesis via salvage pathway in Takifugu flavidus

Class: Pyrimidine metabolism. Proteins placed by automatic annotation (unreviewed entries).

Sub-pathway: CTP from cytidine
Step 1 of 3: uridine/cytidine kinase (EC 2.7.1.48). Genes: D4764_20G0004260 (A0A5C6NFU2), D4764_19G0003050 (A0A5C6NSE6)
  uridine + ATP = UMP + ADP + H(+) [RHEA:16825]
  cytidine + ATP = CMP + ADP + H(+) [RHEA:24674]
Step 1 of 3: uridine/cytidine kinase (EC 2.7.1.48). Genes: D4764_08G0007730 (A0A5C6MNV0), D4764_08G0010570 (A0A5C6MUB4), D4764_15G0001770 (A0A5C6NZW2)
  cytidine + ATP = CMP + ADP + H(+) [RHEA:24674]
  uridine + ATP = UMP + ADP + H(+) [RHEA:16825]
